Reactions with no subsystem in Methanosphaera stadtmanae DSM 3091
Subsystem of AGORA2 Methanosphaera stadtmanae DSM 3091, a genome-scale metabolic model of Methanosphaera stadtmanae DSM 3091, version 2.01. It holds 6 reactions and 3 genes.

1. alcohol dehydrogenase (ethanol, NADP) (ALCD2y), EC 1.1.1.2, 1.1.1.71
   Ethanol + NADP+ <-> Acetaldehyde + H+ + NADPH  (cytoplasm)
   KEGG R00746; MetaNetX MNXR95726

2. F420-dependent NADP oxidoreductase (COF420_NADP_OX), EC 1.5.1.40
   Coenzyme F420 + H+ + NADPH <-> Reduced coenzyme F420 + NADP+  (cytoplasm)

3. Glycine:2-oxoglutarate aminotransferase (GLYOXOAT)
   2-Oxoglutarate + Glycine <-> L-glutamate + glyoxylate  (cytoplasm)

4. biomass238
   0.0030965 10-Formyltetrahydrofolate + 0.0030965 2-Demethylmenaquinone 8 + 0.0030965 5-Methyltetrahydrofolate + 0.0030965 acyl carrier protein + 0.0030965 Adenosylcobalamin + 0.42793 L-alanine + 0.0030965 S-Adenosyl-L-methionine + 0.2467 L-arginine + 0.20083 L-asparagine + 0.20083 L-aspartate + 40.1102 ATP + 0.0030965 calcium(2+) + 0.0030965 Chloride + 0.0030965 CoA + 0.0030965 Co2+ + 0.084104 CTP + 0.0030965 Cu2+ + 0.076146 L-cysteine + 0.023192 dATP + 0.0088563 dCTP + 0.0088563 dGTP + DNA replication + 0.010648 2,3-O-phytanyl-sn-glycero-1-phospho-myo-inositol + 0.023192 dTTP + 0.0030965 FAD + 0.0030965 Fe2+ + 0.0030965 Fe3+ + 0.21909 L-glutamine + 0.21909 L-glutamate + 0.50987 Glycine + 0.0030965 Reduced glutathione + 0.13541 GTP + 35.5403 H2O + 0.079264 L-histidine + 0.2418 L-isoleucine + 0.0030965 potassium + 0.37539 L-leucine + 0.28544 L-lysine + 0.1278 L-methionine + 0.0030965 magnesium + 0.0030965 Mn2+ + 0.0030965 Menaquinone 8 + 0.0030965 NAD+ + 0.0030965 NADP+ + 0.15452 L-phenylalanine + 0.0030965 Protoheme + 0.18435 L-proline + Protein biosynthesis + 0.0030965 Putrescine + 0.0030965 Pyridoxal 5-phosphate + 0.0030965 Ubiquinone-8 + 0.0030965 Riboflavin + RNA transcription + 0.17946 L-serine + 0.0030965 Siroheme + 0.0030965 sulfate + 0.0030965 Spermidine + 0.0030965 5,6,7,8-Tetrahydrofolate + 0.0030965 Thiamine diphosphate + 0.21107 L-threonine + 0.047202 L-tryptophan + 0.12068 L-tyrosine + 0.090832 UTP + 0.35223 L-valine + 0.0030965 Zinc -> 40 ADP + 0.0030965 apoprotein + Produced biomass + 0.0030965 Cobinamide + 0.0030965 5,6-Dimethylbenzimidazole + 40 H+ + 39.9969 phosphate + 0.48462 Diphosphate  (cytoplasm)

5. methanol:cobalamin methyltransferase (MCMMT), EC 2.1.1.246
   Coenzyme M + methanol -> H2O + Methyl Coenzyme M  (cytoplasm)

6. Methyl coenzyme M reductase (MCOMR), EC 2.8.4.1
   Coenzyme B + Methyl Coenzyme M <-> Methane + CoM-S-S-CoB  (cytoplasm)
   Genes: g.948.peg.495 or g.948.peg.630 or g.948.peg.746
   MetaNetX MNXR3450

Genes: g.948.peg.495, g.948.peg.630, g.948.peg.746